Coenzyme A biosynthesis in Asparagus officinalis

Class: Cofactor biosynthesis. Proteins placed by automatic annotation (unreviewed entries).

Sub-pathway: CoA from (R)-pantothenate
Step 1 of 5: pantothenate kinase (EC 2.7.1.33). Genes: A4U43_C06F6300 (A0A5P1EKU2)
  (R)-pantothenate + ATP = (R)-4'-phosphopantothenate + ADP + H(+) [RHEA:16373]
  (R)-4'-phosphopantetheine + H2O = (R)-pantetheine + phosphate [RHEA:68328]
  (R)-4'-phosphopantothenate + H2O = (R)-pantothenate + phosphate [RHEA:68332]
  (R)-4'-phosphopantetheine sulfonate + H2O = (R)-pantetheine sulfonate + phosphate [RHEA:68336]
